Phenylalanine metabolism in Arcobacter thermotolerans D2610
Subsystem of 1032071.3 (emmamglass/PATHGENN), a genome-scale metabolic model of Arcobacter thermotolerans D2610. It holds 8 reactions and 8 genes.
The model file names no subsystems; reactions are grouped by the subsystem or pathway that their identifiers have in BiGG, VMH, KEGG or MetaCyc, so a group may be only a fragment of its pathway.
Gene identifiers with a prefix, such as acib:ACBT_1008, appear to be sequence matches in KEGG and can belong to other species.

1. 4-Hydroxy-2-Oxopentanoate Pyruvate-Lyase (Acetaldehyde-Forming), EC 4.1.3.39
   Pyruvate + Acetaldehyde ⇌ 4-Hydroxy-2-oxovalerate  (cytosol)
   Genes: acib:ACBT_1008

2. 2-hydroxy-6-ketononotrienedioate hydrolase, EC 3.7.1.-, 3.7.1.14
   2-Hydroxy-6-ketononatrienedioate + H2O → Fumarate + Oxopent-4-enoate + H+  (cytosol)
   Genes: crx:CRECT_1183

3. 2-Hydroxy-6-Oxonona-2,4-Diene-1,9-Dioate Succinylhydrolase, EC 3.7.1.-, 3.7.1.14
   2-Hydroxy-6-oxonona-2,4-diene-1,9-dioate + H2O → Succinate + H+ + Oxopent-4-enoate  (cytosol)
   Genes: crx:CRECT_1183

4. Phenylalanine Transaminase, EC 2.6.1.1, 2.6.1.5, 2.6.1.57
   Phenylpyruvate + L-Glutamate ⇌ L-Phenylalanine + 2-Oxoglutarate  (cytosol)
   Genes: acre:ACRYA_0915 or acre:ACRYA_1744

5. 2-phenylacetamide amidohydrolase, EC 3.5.1.4
   2-Phenylacetamide + H2O + H+ ⇌ NH3 + PACT  (cytosol)
   Genes: lagg:B0E33_10030

6. Phenylacetate-Coa Ligase, EC 6.2.1.30
   PACT + ATP + CoA → Phenylacetyl-CoA + PPi + AMP + 2 H+  (cytosol)
   Genes: dwd:DSCW_47150 or dba:Dbac_1405

7. phenylacetyl-CoA:quinone oxidoreductase, EC 1.17.5.1
   2 Chinone + H2O + Phenylacetyl-CoA ⇌ Phenylglyoxylyl-CoA + 2 Quinol  (cytosol)
   Genes: eba:ebA5392

8. phenylglyoxylyl-CoA hydrolase, EC 3.1.2.25
   H2O + Phenylglyoxylyl-CoA → Benzoylformate + CoA + H+  (cytosol)
   Genes: eba:ebA5392